MapMan bin: Chromatin organisation > post-translational histone modification > histone methylation > lysine methylation > histone H3K9 methylation > histone H3K9 methylation reader (AGDP1)
Species: Solanum lycopersicum
Database: MapMan bin assignment (MapMan store resource 539)
Identifier: 12.3.1.1.8.3
Parent bin: Chromatin organisation > post-translational histone modification > histone methylation > lysine methylation > histone H3K9 methylation

Genes assigned to this bin (3):
- LOC101255538 (protein AGENET DOMAIN (AGD)-CONTAINING P1)
- LOC101259364 (protein AGENET DOMAIN (AGD)-CONTAINING P1-like)
- LOC101259666 (protein AGENET DOMAIN (AGD)-CONTAINING P1-like)
